Lipoprotein biosynthesis (signal peptide cleavage) in Massilia litorea

Class: Protein modification. Proteins placed by automatic annotation (unreviewed entries).

Other members. Genes: lspA (LPB04_10740, A0A7L9UA15)
